Solute transport > primary active transport > P-type ATPase superfamily > P3 family
Brassica oleracea, MapMan bin assignment (PLAZA 5.0)

Identifier: 24.1.2.3
Parent bin: Solute transport > primary active transport > P-type ATPase superfamily
Child terms with annotated genes: Solute transport > primary active transport > P-type ATPase superfamily > P3 family > P3A-type proton-translocating ATPase (AHA) (19)

Solute transport > primary active transport > P-type ATPase superfamily > P3 family > P3A-type proton-translocating ATPase (AHA) (19):
- BolC1t00877H
- BolC4t24781H
- BolC7t46225H
- BolC8t47829H
- BolC6t40402H
- BolC3t18204H
- BolC3t19071H
- BolC7t46224H
- BolC3t21195H
- BolC3t17834H
- BolC8t51126H
- BolC8t49405H
- BolC7t40748H
- BolC2t07557H
- BolC9t57776H
- BolC8t51493H
- BolC2t12291H
- BolC9t54339H
- BolC6t38105H
